Strigolactone biosynthesis

Organism: Triticum turgidum
Source: Plant Reactome R-TTU-5367729; GO: strigolactone biosynthetic process (GO:1901601)

Inferred computationally, by protein orthology, from the curated rice pathway; names of forms and residue numbers follow that pathway's proteins.

Part of: Hormone signaling, transport, and metabolism; Strigolactone signaling

Steps (the source gives no order; links and order are inferred where one step's product is used by another):

(1) beta-carotene [plastid stroma]->9-cis-beta-carotene [plastid stroma]
Equation: beta-carotene → 9-cis-beta-carotene
Takes place in: plastid stroma
Enzyme or catalyst: Homologues of D27, cis-trans isomerase activity (EC 5.2)
Where:
  Homologues of D27 = any of TRITD7Av1G226310, TRITD7Bv1G172240
Leads to: step 2

(2) 9-cis-beta-carotene [plastid stroma]->9-cis-10'-apo-beta-carotenal [plastid stroma]
Equation: 9-cis-beta-carotene + O2 → 9-cis-10'-apo-beta-carotenal + beta-ionone
Takes place in: plastid stroma
Enzyme or catalyst: Homologues of CCD7 (D17/HDT1), oxidoreductase activity, acting on single donors with incorporation of molecular oxygen, incorporation of two atoms of oxygen (EC 1.13.11)
Where:
  Homologues of CCD7 (D17/HDT1) = any of TRITD2Bv1G204570, TRITD2Av1G243980
Leads to: step 3

(3) 9-cis-10'-apo-beta-carotenal [plastid stroma]->(2E,4E,6E)-7-hydroxy-4-methylhepta-2,4,6-trienal [plastid stroma]
Equation: 9-cis-10'-apo-beta-carotenal + 2 O2 → (2E,4E,6E)-7-hydroxy-4-methylhepta-2,4,6-trienal + carlactone
Takes place in: plastid stroma
Enzyme or catalyst: Homologues of CCD8 (LOC_Os01g54270), oxidoreductase activity, acting on single donors with incorporation of molecular oxygen, incorporation of two atoms of oxygen (EC 1.13.11)
Where:
  Homologues of CCD8 (LOC_Os01g54270) = any of TRITD3Bv1G162510, TRITD3Av1G181880, TRITD3Bv1G024020

(4) carlactone [cytosol]->strigolactone [cytosol]
Equation: carlactone → strigolactone
Takes place in: cytosol
Enzyme or catalyst: MAX1-like, oxidoreductase activity, acting on paired donors, with incorporation or reduction of molecular oxygen, NAD(P)H as one donor, and incorporation of one atom of oxygen (EC 1.14.13)
Where:
  MAX1-like = any of TRITD3Av1G259240, Homologues of MAX1-like (LOC_Os02g12890)
  Homologues of MAX1-like (LOC_Os02g12890) = any of TRITD6Av1G087280, TRITD6Bv1G094890

Members (10): TRITD2Av1G243980, TRITD2Bv1G204570, TRITD3Av1G181880, TRITD3Av1G259240, TRITD3Bv1G024020, TRITD3Bv1G162510, TRITD6Av1G087280, TRITD6Bv1G094890, TRITD7Av1G226310, TRITD7Bv1G172240